Organism: Cellulomonas gelida. Proteins placed by automatic annotation (unreviewed entries).

Sub-pathway: L-histidine from 5-phospho-alpha-D-ribose 1-diphosphate
Step 1 of 9: ATP phosphoribosyltransferase (EC 2.4.2.17). Genes: hisG (CGE01nite_01040, A0A4Y3KG61)
  1-(5-phospho-beta-D-ribosyl)-ATP + diphosphate = 5-phospho-alpha-D-ribose 1-diphosphate + ATP [RHEA:18473]
Step 2 of 9: phosphoribosyl-ATP diphosphatase (EC 3.6.1.31). Genes: hisE (CGE01nite_01050, A0A4Y3KHL2)
  1-(5-phospho-beta-D-ribosyl)-ATP + H2O = 1-(5-phospho-beta-D-ribosyl)-5'-AMP + diphosphate + H(+) [RHEA:22828]
Step 3 of 9: phosphoribosyl-AMP cyclohydrolase (EC 3.5.4.19); phosphoribosyl-ATP diphosphatase (EC 3.6.1.31). Genes: hisI (CGE01nite_01700, A0A4Y3KEV6)
  1-(5-phospho-beta-D-ribosyl)-5'-AMP + H2O = 1-(5-phospho-beta-D-ribosyl)-5-[(5-phospho-beta-D-ribosylamino)methylideneamino]imidazole-4-carboxamide [RHEA:20049]
  1-(5-phospho-beta-D-ribosyl)-ATP + H2O = 1-(5-phospho-beta-D-ribosyl)-5'-AMP + diphosphate + H(+) [RHEA:22828]
Step 4 of 9: 1-(5-phosphoribosyl)-5-[(5-phosphoribosylamino)methylideneamino]imidazole-4-carboxamide isomerase (EC 5.3.1.16). Genes: hisA (CGE01nite_11910, A0A4Y3KLW2)
  1-(5-phospho-beta-D-ribosyl)-5-[(5-phospho-beta-D-ribosylamino)methylideneamino]imidazole-4-carboxamide = 5-[(5-phospho-1-deoxy-D-ribulos-1-ylimino)methylamino]-1-(5-phospho-beta-D-ribosyl)imidazole-4-carboxamide [RHEA:15469]
Step 5 of 9: imidazole glycerol-phosphate synthase (EC 4.3.2.10). Genes: hisF (CGE01nite_01740, A0A4Y3KGC7)
  5-[(5-phospho-1-deoxy-D-ribulos-1-ylimino)methylamino]-1-(5-phospho-beta-D-ribosyl)imidazole-4-carboxamide + L-glutamine = D-erythro-1-(imidazol-4-yl)glycerol 3-phosphate + 5-amino-1-(5-phospho-beta-D-ribosyl)imidazole-4-carboxamide + L-glutamate + H(+) [RHEA:24793]
Step 5 of 9: imidazole glycerol-phosphate synthase (EC 4.3.2.10); glutaminase (EC 3.5.1.2). Genes: hisH (CGE01nite_11920, A0A4Y3KHQ0)
  5-[(5-phospho-1-deoxy-D-ribulos-1-ylimino)methylamino]-1-(5-phospho-beta-D-ribosyl)imidazole-4-carboxamide + L-glutamine = D-erythro-1-(imidazol-4-yl)glycerol 3-phosphate + 5-amino-1-(5-phospho-beta-D-ribosyl)imidazole-4-carboxamide + L-glutamate + H(+) [RHEA:24793]
  L-glutamine + H2O = L-glutamate + NH4(+) [RHEA:15889]
Step 6 of 9: imidazoleglycerol-phosphate dehydratase (EC 4.2.1.19). Genes: hisB (CGE01nite_11950, A0A4Y3KKQ8)
  D-erythro-1-(imidazol-4-yl)glycerol 3-phosphate = 3-(imidazol-4-yl)-2-oxopropyl phosphate + H2O [RHEA:11040]
Step 7 of 9: histidinol-phosphate transaminase (EC 2.6.1.9). Genes: hisC (CGE01nite_11960, A0A4Y3KLE2)
  L-histidinol phosphate + 2-oxoglutarate = 3-(imidazol-4-yl)-2-oxopropyl phosphate + L-glutamate [RHEA:23744]
Step 8 of 9: histidinol-phosphatase (EC 3.1.3.15). Genes: CGE01nite_03300 (A0A4Y3KFA6)
  L-histidinol phosphate + H2O = L-histidinol + phosphate [RHEA:14465]
Step 9 of 9: histidinol dehydrogenase (EC 1.1.1.23). Genes: hisD (CGE01nite_11970, A0A4Y3KJZ0)
  L-histidinol + 2 NAD(+) + H2O = L-histidine + 2 NADH + 3 H(+) [RHEA:20641]

Pathway: L-histidine biosynthesis (amino-acid biosynthesis) in Cellulomonas gelida.
